RNA polymerase - Halothiobacillus diazotrophicus
KEGG pathway haz03020
Organism: Halothiobacillus diazotrophicus (Prokaryotes > Bacteria > other Gammaproteobacteria > Halothiobacillus)
Derived from the reference map by orthology, which does not show that the pathway is active here.
Class: Genetic Information Processing > Transcription

Genes:
  A9404_10525: DNA-directed RNA polymerase subunit beta [K03043; EC 2.7.7.6]
  A9404_10530: DNA-directed RNA polymerase subunit beta' [K03046; EC 2.7.7.6]
  A9404_10680: DNA-directed RNA polymerase subunit alpha [K03040; EC 2.7.7.6]
  A9404_09185: DNA-directed RNA polymerase subunit omega [K03060; EC 2.7.7.6]
